MapMan bin: Coenzyme metabolism > iron-sulfur cluster assembly machinery > cytosolic CIA system > assembly phase > electron donor complex > component TAH18
Species: Capsicum annuum
Database: MapMan bin assignment (PLAZA 5.0)
Identifier: 7.11.3.1.1.2
Parent bin: Coenzyme metabolism > iron-sulfur cluster assembly machinery > cytosolic CIA system > assembly phase > electron donor complex

Genes assigned to this bin (1):
- CAN.G625.5
